Organism: Halomonas aestuarii. Proteins placed by automatic annotation (unreviewed entries).

Member: acyl phosphate:glycerol-3-phosphate acyltransferase (EC 2.3.1.275). Genes: plsY (BOX17_11455, A0A1J0VKM9)
  an acyl phosphate + sn-glycerol 3-phosphate = a 1-acyl-sn-glycero-3-phosphate + phosphate [RHEA:34075]

Pathway: phospholipid metabolism (lipid metabolism) in Halomonas aestuarii.
